Organism: Trifolium pratense
Source: MapMan bin assignment (PLAZA 5.0)

Genes assigned to this bin (1):
- TPR.G21919

MapMan bin: Lipid metabolism > sphingolipid biosynthesis > glycosylinositol phosphorylceramide (GIPC) biosynthesis > GIPC N-acetylglucosamine transferase (GINT1)
Identifier: 5.4.14.4
Parent bin: Lipid metabolism > sphingolipid biosynthesis > glycosylinositol phosphorylceramide (GIPC) biosynthesis
